# Anaerocellum diazotrophicum YA01

Carbohydrate-active enzymes of this genome, by CAZy family (locus or protein name [GenBank protein]).
Taxonomy ID: 2806205
Lineage: cellular organisms; Bacteria; Bacillati; Bacillota; Bacillota incertae sedis; Caldicellulosiruptorales; Caldicellulosiruptoraceae; Caldicellulosiruptor
Glycoside Hydrolases (GH) in 74 proteins; GlycosylTransferases (GT) in 37 proteins; Polysaccharide Lyases (PL) in 4 proteins; Carbohydrate Esterases (CE) in 9 proteins; Carbohydrate-Binding Modules (CBM) in 34 proteins

GH1
  CaldiYA01_19940 [BCS82034.1]
GH2
  CaldiYA01_16150 [BCS81655.1]
  CaldiYA01_20450 [BCS82085.1]
  CaldiYA01_22080 [BCS82248.1]
  CaldiYA01_00880 [BCS80128.1]
  CaldiYA01_21680 [BCS82208.1]
  CaldiYA01_05000 [BCS80540.1]
  CaldiYA01_01380 (Lacz_1) [BCS80178.1]
  CaldiYA01_01540 (Lacz_2) [BCS80194.1]
GH3
  CaldiYA01_01700 [BCS80210.1]
GH4
  CaldiYA01_13940 [BCS81434.1]
  CaldiYA01_05680 [BCS80608.1]
GH5
  CaldiYA01_21590 [BCS82199.1]
GH5+CBM28
  CaldiYA01_18650 [BCS81905.1]
GH10
  CaldiYA01_22220 [BCS82262.1]
  CaldiYA01_23910 [BCS82431.1]
  CaldiYA01_22200 [BCS82260.1]
GH13
  CaldiYA01_22440 (fragment) [BCS82284.1]
  CaldiYA01_02330 [BCS80273.1]
  CaldiYA01_19950 [BCS82035.1]
  CaldiYA01_22640 [BCS82304.1]
  CaldiYA01_02440 (DexC) [BCS80284.1]
GH15
  CaldiYA01_21670 [BCS82207.1]
GH20
  CaldiYA01_00690 [BCS80109.1]
GH23
  CaldiYA01_10800 [BCS81120.1]
  CaldiYA01_09010 [BCS80941.1]
GH28
  CaldiYA01_01260 [BCS80166.1]
GH29
  CaldiYA01_05240 [BCS80564.1]
GH30
  CaldiYA01_00800 (SrfJ) [BCS80120.1]
GH31
  CaldiYA01_05390 [BCS80579.1]
GH32
  CaldiYA01_21340 [BCS82174.1]
  CaldiYA01_21350 [BCS82175.1]
GH36
  CaldiYA01_19810 [BCS82021.1]
GH39
  CaldiYA01_22190 (Xynb2_1) [BCS82259.1]
  CaldiYA01_22230 (Xynb2_2) [BCS82263.1]
GH42
  CaldiYA01_06350 [BCS80675.1]
GH43
  CaldiYA01_13960 [BCS81436.1]
  CaldiYA01_01370 [BCS80177.1]
GH43+CBM22+CBM91+GH43+CBM6
  CaldiYA01_22250 [BCS82265.1]
GH43+CBM91
  CaldiYA01_01310 [BCS80171.1]
GH51
  CaldiYA01_13950 [BCS81435.1]
GH51+CBM66
  CaldiYA01_13970 [BCS81437.1]
GH53
  CaldiYA01_05170 (GalA) [BCS80557.1]
GH65
  CaldiYA01_20380 (KojP) [BCS82078.1]
  CaldiYA01_20330 [BCS82073.1]
GH67
  CaldiYA01_16180 (AguA) [BCS81658.1]
GH81+CBM32
  CaldiYA01_00640 [BCS80104.1]
GH88
  CaldiYA01_00890 (fragment) [BCS80129.1]
  CaldiYA01_00900 (fragment) [BCS80130.1]
GH94
  CaldiYA01_19930 [BCS82033.1]
  CaldiYA01_19920 [BCS82032.1]
GH95
  CaldiYA01_04990 [BCS80539.1]
GH105
  CaldiYA01_01250 [BCS80165.1]
GH106
  CaldiYA01_04940 [BCS80534.1]
  CaldiYA01_05210 [BCS80561.1]
  CaldiYA01_02420 [BCS80282.1]
GH127
  CaldiYA01_03660 [BCS80406.1]
GH130
  CaldiYA01_20650 [BCS82105.1]
  CaldiYA01_20640 [BCS82104.1]
  CaldiYA01_19160 [BCS81956.1]
  CaldiYA01_17730 [BCS81813.1]
  CaldiYA01_02580 [BCS80298.1]
GH159
  CaldiYA01_02520 [BCS80292.1]
GH161
  CaldiYA01_00570 [BCS80097.1]
GT2
  CaldiYA01_22560 [BCS82296.1]
  CaldiYA01_11950 [BCS81235.1]
  CaldiYA01_22590 [BCS82299.1]
  CaldiYA01_08700 [BCS80910.1]
  CaldiYA01_20020 [BCS82042.1]
  CaldiYA01_22420 [BCS82282.1]
GT4
  CaldiYA01_00300 [BCS80070.1]
  CaldiYA01_00320 (fragment) [BCS80072.1]
  CaldiYA01_03270 [BCS80367.1]
  CaldiYA01_00330 (fragment) [BCS80073.1]
  CaldiYA01_19910 [BCS82031.1]
  CaldiYA01_05300 [BCS80570.1]
  CaldiYA01_22570 [BCS82297.1]
  CaldiYA01_21010 [BCS82141.1]
  CaldiYA01_09100 [BCS80950.1]
  CaldiYA01_12650 [BCS81305.1]
  CaldiYA01_03210 [BCS80361.1]
  CaldiYA01_09530 [BCS80993.1]
  CaldiYA01_08710 [BCS80911.1]
  CaldiYA01_00310 [BCS80071.1]
  CaldiYA01_21610 [BCS82201.1]
  CaldiYA01_00340 [BCS80074.1]
  CaldiYA01_03260 [BCS80366.1]
GT5
  CaldiYA01_18980 (GlgA) [BCS81938.1]
GT26
  CaldiYA01_03200 [BCS80360.1]
  CaldiYA01_05340 [BCS80574.1]
GT28
  CaldiYA01_16930 (MurG) [BCS81733.1]
  CaldiYA01_07420 [BCS80782.1]
GT35
  CaldiYA01_18990 (GlgP) [BCS81939.1]
  CaldiYA01_02470 [BCS80287.1]
GT51
  CaldiYA01_23410 [BCS82381.1]
GT119
  CaldiYA01_16940 [BCS81734.1]
  CaldiYA01_11990 [BCS81239.1]
GT121
  CaldiYA01_07110 [BCS80751.1]
GTnc
  CaldiYA01_06120 [BCS80652.1]
  CaldiYA01_07240 [BCS80764.1]
  CaldiYA01_07130 [BCS80753.1]
PL1+CBM108+CE8
  CaldiYA01_01280 [BCS80168.1]
PL11
  CaldiYA01_05120 (YesW) [BCS80552.1]
  CaldiYA01_05080 [BCS80548.1]
PL26
  CaldiYA01_04980 (YetA) [BCS80538.1]
CE4
  CaldiYA01_07040 [BCS80744.1]
  CaldiYA01_10570 [BCS81097.1]
CE8
  CaldiYA01_01130 [BCS80153.1]
CE9
  CaldiYA01_00700 [BCS80110.1]
  CaldiYA01_00740 (fragment) [BCS80114.1]
CE12
  CaldiYA01_02040 [BCS80244.1]
CE20
  CaldiYA01_23890 [BCS82429.1]
CBM20+CBM20
  CaldiYA01_18450 [BCS81885.1]
CBM22+CBM22+CBM22+GH10+CBMnc+CBM9+CE15
  CaldiYA01_03640 [BCS80404.1]
CBM22+CBM22+GH10
  CaldiYA01_22240 [BCS82264.1]
  CaldiYA01_18360 [BCS81876.1]
CBM32+GH53+CBM61+CBM61
  CaldiYA01_18480 [BCS81888.1]
CBM38+CBM38+CBM38+CBM38+CBM38+GH32+CBM38
  CaldiYA01_21320 [BCS82172.1]
CBM41+CBM48+GH13+CBM20
  CaldiYA01_18460 [BCS81886.1]
CBM48+GH13
  CaldiYA01_18950 (GlgB) [BCS81935.1]
  CaldiYA01_20060 (PulA) [BCS82046.1]
CBM50
  CaldiYA01_11190 [BCS81159.1]
  CaldiYA01_02700 [BCS80310.1]
  CaldiYA01_19550 [BCS81995.1]
  CaldiYA01_22180 [BCS82258.1]
CBM50+CBM50
  CaldiYA01_18930 [BCS81933.1]
CBM54
  CaldiYA01_00430 [BCS80083.1]
CBM54+GH16+CBM4+CBM4+CBM6+CBM4+CBM4+CBM4
  CaldiYA01_00560 [BCS80096.1]
CBM54+GH43
  CaldiYA01_14010 [BCS81441.1]
CBM66
  CaldiYA01_01710 (fragment) [BCS80211.1]
CBMnc
  CaldiYA01_09500 [BCS80990.1]